# Citrate cycle (TCA cycle) - Geoalkalibacter halelectricus
KEGG pathway ghc00020
Organism: Geoalkalibacter halelectricus (Prokaryotes > Bacteria > Thermodesulfobacteriota > Geoalkalibacter)
Projected from a reference pathway through KEGG orthologs, so not all of it need apply to this organism.
Class: Metabolism > Carbohydrate metabolism

The citrate cycle (TCA cycle, Krebs cycle) is an important aerobic pathway for the final steps of the oxidation of carbohydrates and fatty acids. The cycle starts with acetyl-CoA, the activated form of acetate, derived from glycolysis and pyruvate oxidation for carbohydrates and from beta oxidation of fatty acids. The two-carbon acetyl group in acetyl-CoA is transferred to the four-carbon compound of oxaloacetate to form the six-carbon compound of citrate. In a series of reactions two carbons in citrate are oxidized to CO2 and the reaction pathway supplies NADH for use in the oxidative phosphorylation and other metabolic processes. The pathway also supplies important precursor metabolites including 2-oxoglutarate. At the end of the cycle the remaining four-carbon part is transformed back to oxaloacetate. According to the genome sequence data, many organisms seem to lack genes for the full cycle, but contain genes for specific segments.

## Citrate cycle (TCA cycle, Krebs cycle) (module M00009, complete in this genome)
Step 1: Acetyl-CoA + Oxaloacetate <=> Citrate. Citrate + CoA <=> Acetyl-CoA + H2O + Oxaloacetate (R00351, EC 2.3.3.1). Catalysed by citrate synthase: L9S41_07660.
Step 2: Citrate <=> Isocitrate. Citrate <=> cis-Aconitate + H2O (R01325, EC 4.2.1.3). Catalysed by aconitate hydratase 2 / 2-methylisocitrate dehydratase: L9S41_15750. Then: Isocitrate <=> cis-Aconitate + H2O (R01900, EC 4.2.1.3). Catalysed by aconitate hydratase 2 / 2-methylisocitrate dehydratase: L9S41_15750. Alternatively: Citrate <=> Isocitrate (R01324, EC 4.2.1.3). Catalysed by aconitate hydratase 2 / 2-methylisocitrate dehydratase: L9S41_15750.
Step 3: Isocitrate => 2-Oxoglutarate. Isocitrate + NADP+ <=> Oxalosuccinate + NADPH + H+ (R01899, EC 1.1.1.42). Catalysed by isocitrate dehydrogenase: L9S41_15720. Then: Oxalosuccinate <=> 2-Oxoglutarate + CO2 (R00268, EC 1.1.1.42). Catalysed by isocitrate dehydrogenase: L9S41_15720. Alternatively: Isocitrate + NADP+ <=> 2-Oxoglutarate + CO2 + NADPH + H+ (R00267, EC 1.1.1.42). Catalysed by isocitrate dehydrogenase: L9S41_15720.
Step 4: 2-Oxoglutarate + Enzyme N6-(lipoyl)lysine => [Dihydrolipoyllysine-residue succinyltransferase] S-succinyldihydrolipoyllysine. 2-Oxoglutarate + Thiamin diphosphate <=> 3-Carboxy-1-hydroxypropyl-ThPP + CO2 (R00621, EC 1.2.4.2). Catalysed by 2-oxoglutarate dehydrogenase E1 component: L9S41_08510. Then: 3-Carboxy-1-hydroxypropyl-ThPP + Enzyme N6-(lipoyl)lysine <=> [Dihydrolipoyllysine-residue succinyltransferase] S-succinyldihydrolipoyllysine + Thiamin diphosphate (R03316, EC 1.2.4.2). Catalysed by 2-oxoglutarate dehydrogenase E1 component: L9S41_08510. Alternatively: 2-Oxoglutarate + Enzyme N6-(lipoyl)lysine <=> [Dihydrolipoyllysine-residue succinyltransferase] S-succinyldihydrolipoyllysine + CO2 (R01700, EC 1.2.4.2). Catalysed by 2-oxoglutarate dehydrogenase E1 component: L9S41_08510.
Step 5: [Dihydrolipoyllysine-residue succinyltransferase] S-succinyldihydrolipoyllysine <=> Succinyl-CoA + Enzyme N6-(dihydrolipoyl)lysine. Succinyl-CoA + Enzyme N6-(dihydrolipoyl)lysine <=> CoA + [Dihydrolipoyllysine-residue succinyltransferase] S-succinyldihydrolipoyllysine (R02570, EC 2.3.1.61). Catalysed by 2-oxoglutarate dehydrogenase E2 component (dihydrolipoamide succinyltransferase): odhB (L9S41_08505).
Step 6: Enzyme N6-(dihydrolipoyl)lysine <=> Enzyme N6-(lipoyl)lysine. Enzyme N6-(dihydrolipoyl)lysine + NAD+ <=> Enzyme N6-(lipoyl)lysine + NADH + H+ (R07618, EC 1.8.1.4). Catalysed by dihydrolipoyl dehydrogenase: L9S41_03600, lpdA (L9S41_15230).
  Alternative to steps 4-5: 2-Oxoglutarate <=> Succinyl-CoA. 2 Reduced ferredoxin + Succinyl-CoA + CO2 + 2 H+ <=> 2 Oxidized ferredoxin + 2-Oxoglutarate + CoA (R01197, EC 1.2.7.11, 1.2.7.3). Catalysed by 2-oxoglutarate/2-oxoacid ferredoxin oxidoreductase subunit alpha: L9S41_08160, L9S41_15735; 2-oxoglutarate/2-oxoacid ferredoxin oxidoreductase subunit beta: L9S41_08165, L9S41_15740; 2-oxoglutarate ferredoxin oxidoreductase subunit delta: L9S41_08155, L9S41_15730; 2-oxoglutarate ferredoxin oxidoreductase subunit gamma: L9S41_08170, L9S41_15745.
Step 7: Succinyl-CoA <=> Succinate. ATP + Succinate + CoA <=> ADP + Orthophosphate + Succinyl-CoA (R00405, EC 6.2.1.5). Catalysed by succinyl-CoA synthetase alpha subunit: sucD (L9S41_09280); succinyl-CoA synthetase beta subunit: sucC (L9S41_09275).
Step 8: Succinate <=> Fumarate. Quinone + Succinate <=> Hydroquinone + Fumarate (R02164, EC 1.3.5.1). Catalysed by succinate dehydrogenase flavoprotein subunit: L9S41_07025; succinate dehydrogenase iron-sulfur subunit: L9S41_07030; succinate dehydrogenase cytochrome b subunit: L9S41_07020.
Step 9: Fumarate <=> (S)-Malate. (S)-Malate <=> Fumarate + H2O (R01082, EC 4.2.1.2). Catalysed by fumarate hydratase, class I: L9S41_10255; fumarate hydratase, class II: L9S41_09670.
Step 10: (S)-Malate <=> Oxaloacetate. (S)-Malate + NAD+ <=> Oxaloacetate + NADH + H+ (R00342, EC 1.1.1.37). Catalysed by malate dehydrogenase: mdh (L9S41_15725).

## Pyruvate oxidation, pyruvate => acetyl-CoA (module M00307, complete in this genome)
Step 1: Pyruvate + Thiamin diphosphate => 2-(alpha-Hydroxyethyl)thiamine diphosphate. Pyruvate + Thiamin diphosphate <=> 2-(alpha-Hydroxyethyl)thiamine diphosphate + CO2 (R00014, EC 1.2.4.1). Catalysed by pyruvate dehydrogenase E1 component subunit alpha: pdhA (L9S41_05785); pyruvate dehydrogenase E1 component subunit beta: L9S41_05790.
Step 2: 2-(alpha-Hydroxyethyl)thiamine diphosphate + Enzyme N6-(lipoyl)lysine <=> [Dihydrolipoyllysine-residue acetyltransferase] S-acetyldihydrolipoyllysine + Thiamin diphosphate (R03270, EC 1.2.4.1). Catalysed by pyruvate dehydrogenase E1 component subunit alpha: pdhA; pyruvate dehydrogenase E1 component subunit beta: L9S41_05790.
Step 3: [Dihydrolipoyllysine-residue acetyltransferase] S-acetyldihydrolipoyllysine <=> Acetyl-CoA + Enzyme N6-(dihydrolipoyl)lysine. Acetyl-CoA + Enzyme N6-(dihydrolipoyl)lysine <=> CoA + [Dihydrolipoyllysine-residue acetyltransferase] S-acetyldihydrolipoyllysine (R02569, EC 2.3.1.12). Catalysed by pyruvate dehydrogenase E2 component (dihydrolipoyllysine-residue acetyltransferase): L9S41_05795.
  Alternative to steps 1-3: Pyruvate => Acetyl-CoA. Pyruvate + CoA + NAD+ <=> Acetyl-CoA + CO2 + NADH + H+ (R00209, EC 1.2.1.104). Catalysed by pyruvate dehydrogenase E1 component subunit alpha: pdhA; pyruvate dehydrogenase E1 component subunit beta: L9S41_05790; dihydrolipoyl dehydrogenase: L9S41_03600, lpdA; pyruvate dehydrogenase E2 component (dihydrolipoyllysine-residue acetyltransferase): L9S41_05795. Alternatively: 2 Reduced ferredoxin + Acetyl-CoA + CO2 + 2 H+ <=> 2 Oxidized ferredoxin + Pyruvate + CoA (R01196, EC 1.2.7.1, 1.2.7.11). Catalysed by 2-oxoglutarate/2-oxoacid ferredoxin oxidoreductase subunit alpha: L9S41_08160, L9S41_15735; 2-oxoglutarate/2-oxoacid ferredoxin oxidoreductase subunit beta: L9S41_08165, L9S41_15740; pyruvate-ferredoxin/flavodoxin oxidoreductase: nifJ (L9S41_11485). Alternatively: Pyruvate + CoA + Oxidized flavodoxin <=> Acetyl-CoA + CO2 + Reduced flavodoxin (R10866, EC 1.2.8.1). Catalysed by pyruvate-ferredoxin/flavodoxin oxidoreductase: nifJ.
Step 4: Enzyme N6-(dihydrolipoyl)lysine <=> Enzyme N6-(lipoyl)lysine. Reaction R07618 (L9S41_03600, lpdA), as in step 6 of module M00009.

## Further reactions
  Oxaloacetate => Phosphoenolpyruvate. ATP + Oxaloacetate <=> ADP + Phosphoenolpyruvate + CO2 (R00341, EC 4.1.1.49). Catalysed by phosphoenolpyruvate carboxykinase (ATP): pckA (L9S41_02605).
  Oxaloacetate => Phosphoenolpyruvate. GTP + Oxaloacetate <=> GDP + Phosphoenolpyruvate + CO2 (R00431, EC 4.1.1.32). Catalysed by phosphoenolpyruvate carboxykinase (GTP): L9S41_02615.
  Oxaloacetate => Phosphoenolpyruvate. ITP + Oxaloacetate <=> IDP + Phosphoenolpyruvate + CO2 (R00726, EC 4.1.1.32). Catalysed by phosphoenolpyruvate carboxykinase (GTP): L9S41_02615.
  Pyruvate => Oxaloacetate. ATP + Pyruvate + HCO3- <=> ADP + Orthophosphate + Oxaloacetate (R00344, EC 6.4.1.1). Catalysed by pyruvate carboxylase: L9S41_15685.

## Compounds on the reference map, across all species
Pyruvate; Acetyl-CoA; 2-Oxoglutarate; Oxaloacetate; Succinate; Thiamin diphosphate; Phosphoenolpyruvate; Succinyl-CoA; Fumarate; (S)-Malate; Citrate; Isocitrate; cis-Aconitate; 2-(alpha-Hydroxyethyl)thiamine diphosphate; Oxalosuccinate; 3-Carboxy-1-hydroxypropyl-ThPP; Enzyme N6-(lipoyl)lysine; Enzyme N6-(dihydrolipoyl)lysine; [Dihydrolipoyllysine-residue succinyltransferase] S-succinyldihydrolipoyllysine; [Dihydrolipoyllysine-residue acetyltransferase] S-acetyldihydrolipoyllysine

## Modules complete in this genome
  Citrate cycle, first carbon oxidation, oxaloacetate => 2-oxoglutarate (M00010)
  Citrate cycle, second carbon oxidation, 2-oxoglutarate => oxaloacetate (M00011)
  Gluconeogenesis, oxaloacetate => fructose-6P (M00003)
  Citrate cycle (TCA cycle, Krebs cycle) (M00009)
  Pyruvate oxidation, pyruvate => acetyl-CoA (M00307)

## Related pathways
  Glycolysis / Gluconeogenesis; Ascorbate and aldarate metabolism; Fatty acid biosynthesis; Fatty acid degradation; Oxidative phosphorylation; Arginine biosynthesis; Alanine, aspartate and glutamate metabolism; Valine, leucine and isoleucine degradation; Tyrosine metabolism; D-Amino acid metabolism; Glyoxylate and dicarboxylate metabolism
